Mismatch repair - Deinococcus geothermalis
KEGG pathway dge03430
Organism: Deinococcus geothermalis (Prokaryotes > Bacteria > Deinococcota > Deinococcus)
Projected from a reference pathway through KEGG orthologs, so not all of it need apply to this organism.
Class: Genetic Information Processing > Replication and repair

## Genes
  Dgeo_1537: DNA mismatch repair protein MutS [K03555]
  Dgeo_0899: DNA mismatch repair protein, MutS family [K07456]
  Dgeo_1538: DNA mismatch repair protein MutL [K03572]
  Dgeo_0868: UvrD/REP helicase [K03657; EC 5.6.2.4]
  Dgeo_2967: UvrD/REP helicase [K03657; EC 5.6.2.4]
  Dgeo_0148: Exodeoxyribonuclease VII [K03601; EC 3.1.11.6]
  Dgeo_0027: Exonuclease VII small subunit XseB [K03602; EC 3.1.11.6]
  Dgeo_1599: single-stranded-DNA-specific exonuclease RecJ [K07462; EC 3.1.-.-]
  Dgeo_0165: single-strand binding protein [K03111]
  Dgeo_2964: single-strand binding protein [K03111]
  Dgeo_0255: DNA polymerase III, alpha subunit [K02337; EC 2.7.7.7]
  Dgeo_0003: DNA polymerase III, beta subunit [K02338; EC 2.7.7.7]
  Dgeo_3063: DNA polymerase III, beta subunit [K02338; EC 2.7.7.7]
  Dgeo_2135: DNA polymerase III, subunits gamma and tau [K02343; EC 2.7.7.7]
  Dgeo_0745: DNA polymerase III, delta subunit [K02340; EC 2.7.7.7]
  Dgeo_2262: DNA polymerase III subunit, putative [K02341; EC 2.7.7.7]
  Dgeo_0157: exonuclease domain in DNA-polymerase alpha and epsilon chain, ribonuclease T [K02342; EC 2.7.7.7]
  Dgeo_1818: DNA polymerase III, epsilon subunit [K02342; EC 2.7.7.7]
  Dgeo_0696: DNA ligase, NAD-dependent [K01972; EC 6.5.1.2]
